Tricarboxylic acid cycle in Bifidobacterium primatium

Class: Carbohydrate metabolism. Proteins placed by automatic annotation (unreviewed entries).

Sub-pathway: isocitrate from oxaloacetate
Step 1 of 2: citrate synthase (unknown stereospecificity) (EC 2.3.3.16); citrate (Si)-synthase (EC 2.3.3.1). Genes: CS006_05475 (A0A2M9H9I8)
  oxaloacetate + acetyl-CoA + H2O = citrate + CoA + H(+) [RHEA:16845]
Step 2 of 2: aconitate hydratase (EC 4.2.1.3); 2-methylisocitrate dehydratase (EC 4.2.1.99). Genes: acnA (CS006_08475, A0A2M9H704)
  citrate = D-threo-isocitrate [RHEA:10336]
  (2S,3R)-3-hydroxybutane-1,2,3-tricarboxylate = 2-methyl-cis-aconitate + H2O [RHEA:17941]

Sub-pathway: succinate from succinyl-CoA (ligase route)
Step 1 of 1: succinate--CoA ligase (ADP-forming) (EC 6.2.1.5); succinate--CoA ligase (GDP-forming) (EC 6.2.1.4). Genes: sucD (CS006_06250, A0A2M9H7R6), sucC (CS006_06245, A0A2M9H7S0)
  succinate + ATP + CoA = succinyl-CoA + ADP + phosphate [RHEA:17661]
  GTP + succinate + CoA = succinyl-CoA + GDP + phosphate [RHEA:22120]
